Pathway: GABAergic synapse - Eptesicus fuscus (big brown bat)
KEGG pathway efus04727
Organism: Eptesicus fuscus (big brown bat) (Eukaryotes > Animals > Mammals > Chiroptera)
Genes are placed on KEGG's reference pathway by orthology. The organism may not use every step.
Class: Organismal Systems > Nervous system

Interactions and regulation (reference wiring, genes placed by orthology):
  Key: -> activation, -| inhibition, => induced expression, =| repressed expression, --- binding, -+- dissociation, ..> indirect effect, -/- lost interaction, ... state change.
  TRAK2 --- GABRA2 group (GABRA2, GABRA4, GABRA1, GABRA6, GABRA3, GABRA5, GABRB1, GABRB2, GABRB3, GABRD, GABRE, GABRG1, GABRG2, GABRG3, GABRP, GABRQ)
  GABRA2 group --- PLCL1
  GABARAPL2 group (GABARAPL2, GABARAPL1, GABARAP, 129150724 [GABARAP], 129151270 [GABARAP]) --- GABRA2 group
  GABRA2 group --- NSF
  4-Aminobutanoate -> GABBR2/GABBR1; GABRA2 group; GABRR1/GABRR2/GABRR3
  GABBR2/GABBR1 -> GNAI3 group (GNAI3, GNAI1, GNAI2, GNAO1, GNB1, GNB2, GNB3, GNB4, GNB5, GNG2, GNG3, GNG4, GNG5, GNG7, GNG8, GNG10, GNG12, GNG14, GNG13, GNGT2, 103286474 [GNG5], 103292609 [GNG5], 103297851 [GNG5], 103299657 [GNG5], 129150929 [GNG5], 103292756 [GNG11], 114234933 [GNGT1])
  GNAI3 group -| ADCY1 group (ADCY1, ADCY2, ADCY3, ADCY4, ADCY5, ADCY6, ADCY7, ADCY8, ADCY9); CACNA1A/CACNA1B
  ADCY1 group -> 3',5'-Cyclic AMP
  3',5'-Cyclic AMP -> PRKACB/PRKACA
  GABRA2 group --- GPHN
  GNAI3 group -> KCNJ6
  GNAI3 group -| CACNA1A group (CACNA1A, CACNA1B, CACNA1C, CACNA1D, CACNA1F, CACNA1S)

Genes:
  GLS (103290639): glutaminase kidney isoform, mitochondrial isoform X1 [K01425; EC 3.5.1.2]
  GLS2 (103292435): glutaminase liver isoform, mitochondrial [K01425; EC 3.5.1.2]
  GAD1 (103283327): glutamate decarboxylase 1 isoform X1 [K01580; EC 4.1.1.15]
  GAD2 (103292614): glutamate decarboxylase 2 [K01580; EC 4.1.1.15]
  GLUL (103290007): glutamine synthetase isoform X1 [K01915; EC 6.3.1.2]
  PRKCA (103293119): protein kinase C alpha type isoform X1 [K02677; EC 2.7.11.13]
  CACNA1A (103301061): voltage-dependent P/Q-type calcium channel subunit alpha-1A isoform X1 [K04344]
  PRKACB (103284158): cAMP-dependent protein kinase catalytic subunit beta [K04345; EC 2.7.11.11]
  PRKACA (103300989): cAMP-dependent protein kinase catalytic subunit alpha isoform X2 [K04345; EC 2.7.11.11]
  GNG12 (103284108): guanine nucleotide-binding protein G(I)/G(S)/G(O) subunit gamma-12 [K04347]
  GNG14 (103301022): putative guanine nucleotide-binding protein G(I)/G(S)/G(O) subunit gamma-14 [K04347]
  GNAO1 (103295848): guanine nucleotide-binding protein G(o) subunit alpha isoform X3 [K04534]
  GNB1 (103295279): guanine nucleotide-binding protein G(I)/G(S)/G(T) subunit beta-1 isoform X3 [K04536]
  GNB2 (103285992): guanine nucleotide-binding protein G(I)/G(S)/G(T) subunit beta-2 [K04537]
  GNB4 (103286752): guanine nucleotide-binding protein subunit beta-4 isoform X1 [K04538]
  GNB5 (103287561): guanine nucleotide-binding protein subunit beta-5 [K04539]
  GNG3 (103303734): guanine nucleotide-binding protein G(I)/G(S)/G(O) subunit gamma-3 isoform X1 [K04540]
  GNG4 (103293513): guanine nucleotide-binding protein G(I)/G(S)/G(O) subunit gamma-4 [K04541]
  GNG5 (103284162): guanine nucleotide-binding protein G(I)/G(S)/G(O) subunit gamma-5 [K04542]
  103286474: guanine nucleotide-binding protein G(I)/G(S)/G(O) subunit gamma-5-like [K04542]
  103292609: guanine nucleotide-binding protein G(I)/G(S)/G(O) subunit gamma-5-like [K04542]
  103297851: guanine nucleotide-binding protein G(I)/G(S)/G(O) subunit gamma-5-like [K04542]
  103299657: guanine nucleotide-binding protein G(I)/G(S)/G(O) subunit gamma-5-like [K04542]
  129150929: guanine nucleotide-binding protein G(I)/G(S)/G(O) subunit gamma-5-like [K04542]
  GNG7 (103294263): guanine nucleotide-binding protein G(I)/G(S)/G(O) subunit gamma-7 [K04543]
  GNG8 (114227350): guanine nucleotide-binding protein G(I)/G(S)/G(O) subunit gamma-8 [K04544]
  GNG10 (103286557): guanine nucleotide-binding protein G(I)/G(S)/G(O) subunit gamma-10 [K04545]
  103292756: guanine nucleotide-binding protein G(I)/G(S)/G(O) subunit gamma-11 [K04546]
  GNG13 (103300750): guanine nucleotide-binding protein G(I)/G(S)/G(O) subunit gamma-13 [K04547]
  114234933: guanine nucleotide-binding protein G(T) subunit gamma-T1-like [K04548]
  GNGT2 (103297082): guanine nucleotide-binding protein G(I)/G(S)/G(O) subunit gamma-T2 [K04549]
  GABBR2 (103286397): gamma-aminobutyric acid type B receptor subunit 2 [K04615]
  GABBR1 (103300502): gamma-aminobutyric acid type B receptor subunit 1 [K04615]
  GNAI3 (103291154): guanine nucleotide-binding protein G(i) subunit alpha-3 [K04630]
  GNAI1 (103293295): guanine nucleotide-binding protein G(i) subunit alpha-1 isoform X1 [K04630]
  GNAI2 (103298642): guanine nucleotide-binding protein G(i) subunit alpha-2 [K04630]
  CACNA1B (103296121): voltage-dependent N-type calcium channel subunit alpha-1B isoform X1 [K04849]
  CACNA1C (103296724): voltage-dependent L-type calcium channel subunit alpha-1C [K04850]
  CACNA1D (103290420): voltage-dependent L-type calcium channel subunit alpha-1D isoform X1 [K04851]
  CACNA1F (103301304): voltage-dependent L-type calcium channel subunit alpha-1F isoform X1 [K04853]
  CACNA1S (103303711): voltage-dependent L-type calcium channel subunit alpha-1S [K04857]
  KCNJ6 (103289816): G protein-activated inward rectifier potassium channel 2 [K05000]
  SLC6A1 (103295614): solute carrier family 6 (neurotransmitter transporter, GABA) member 1 [K05034]
  SLC6A11 (103295604): solute carrier family 6 (neurotransmitter transporter, GABA) member 11 [K05044]
  SLC6A12 (103303660): solute carrier family 6 (neurotransmitter transporter, betaine/GABA) member 12 [K05045]
  SLC6A13 (103303661): solute carrier family 6 (neurotransmitter transporter, GABA) member 13 [K05046]
  GABRA2 (103284938): gamma-aminobutyric acid receptor subunit alpha-2 isoform X1 [K05175]
  GABRA4 (103284941): gamma-aminobutyric acid receptor subunit alpha-4 isoform X1 [K05175]
  GABRA1 (103291583): gamma-aminobutyric acid receptor subunit alpha-1 [K05175]
  GABRA6 (103291584): gamma-aminobutyric acid receptor subunit alpha-6 [K05175]
  GABRA3 (103303651): gamma-aminobutyric acid receptor subunit alpha-3 [K05175]
  GABRA5 (129148330): gamma-aminobutyric acid receptor subunit alpha-5 [K05175]
  GABRB1 (103284942): gamma-aminobutyric acid receptor subunit beta-1 isoform X1 [K05181]
  GABRB2 (103291585): gamma-aminobutyric acid receptor subunit beta-2 isoform X1 [K05181]
  GABRB3 (103304508): gamma-aminobutyric acid receptor subunit beta-3 isoform X1 [K05181]
  GABRD (103295367): gamma-aminobutyric acid receptor subunit delta [K05184]
  GABRE (103301700): gamma-aminobutyric acid receptor subunit epsilon [K05185]
  GABRG1 (103284937): gamma-aminobutyric acid receptor subunit gamma-1 [K05186]
  GABRG2 (103291581): gamma-aminobutyric acid receptor subunit gamma-2 isoform X2 [K05186]
  GABRG3 (103304007): gamma-aminobutyric acid receptor subunit gamma-3 [K05186]
  GABRP (103291558): gamma-aminobutyric acid receptor subunit pi isoform X1 [K05189]
  GABRR1 (103292550): gamma-aminobutyric acid receptor subunit rho-1 [K05190]
  GABRR2 (103292732): gamma-aminobutyric acid receptor subunit rho-2 [K05190]
  GABRR3 (103300738): LOW QUALITY PROTEIN: gamma-aminobutyric acid receptor subunit rho-3 [K05190]
  GABRQ (103303652): gamma-aminobutyric acid receptor subunit theta [K05192]
  SRC (103293309): proto-oncogene tyrosine-protein kinase Src [K05704; EC 2.7.10.2]
  NSF (103293256): vesicle-fusing ATPase isoform X1 [K06027; EC 3.6.4.6]
  GNB3 (103289027): guanine nucleotide-binding protein G(I)/G(S)/G(T) subunit beta-3 isoform X1 [K07825]
  GNG2 (103283745): guanine nucleotide-binding protein G(I)/G(S)/G(O) subunit gamma-2 [K07826]
  ADCY1 (103303616): adenylate cyclase type 1 [K08041; EC 4.6.1.1]
  ADCY2 (103305103): adenylate cyclase type 2 [K08042; EC 4.6.1.1]
  ADCY3 (103305553): adenylate cyclase type 3 [K08043; EC 4.6.1.1]
  ADCY4 (103301470): adenylate cyclase type 4 [K08044; EC 4.6.1.1]
  ADCY5 (103298761): adenylate cyclase type 5 [K08045; EC 4.6.1.1]
  ADCY6 (103285248): adenylate cyclase type 6 isoform X1 [K08046; EC 4.6.1.1]
  ADCY7 (103295862): adenylate cyclase type 7 [K08047; EC 4.6.1.1]
  ADCY8 (103302409): adenylate cyclase type 8 [K08048; EC 4.6.1.1]
  ADCY9 (103286155): adenylate cyclase type 9 isoform X1 [K08049; EC 4.6.1.1]
  GABARAPL2 (103284380): gamma-aminobutyric acid receptor-associated protein-like 2 [K08341]
  GABARAPL1 (103285084): gamma-aminobutyric acid receptor-associated protein-like 1 [K08341]
  GABARAP (103296928): gamma-aminobutyric acid receptor-associated protein [K08341]
  129150724: gamma-aminobutyric acid receptor-associated protein-like 2 [K08341]
  129151270: gamma-aminobutyric acid receptor-associated protein-like 1 [K08341]
  ABAT (103286127): 4-aminobutyrate aminotransferase, mitochondrial [K13524; EC 2.6.1.19, 2.6.1.22]
  SLC38A3 (103298651): sodium-coupled neutral amino acid transporter 3 [K13576]
  SLC38A2 (103285223): solute carrier family 38 (sodium-coupled neutral amino acid transporter), member 2 [K14207]
  SLC38A1 (103285222): solute carrier family 38 (sodium-coupled neutral amino acid transporter), member 1 [K14990]
  SLC38A5 (103301277): solute carrier family 38 (sodium-coupled neutral amino acid transporter), member 5 [K14992]
  SLC32A1 (103301439): vesicular inhibitory amino acid transporter [K15015]
  TRAK2 (103290539): trafficking kinesin-binding protein 2 [K15374]
  PLCL1 (103290559): inactive phospholipase C-like protein 1 [K15375]
  GPHN (103283648): gephyrin [K15376; EC 2.10.1.1, 2.7.7.75]
  PRKCB (103296210): protein kinase C beta type isoform X1 [K19662; EC 2.7.11.13]
  PRKCG (103303678): protein kinase C gamma type [K19663; EC 2.7.11.13]
  SLC12A5 (103301956): solute carrier family 12 (potassium/chloride transporter), member 5 [K23967]
